Bacterial secretion system - Acididesulfobacillus acetoxydans
KEGG pathway aacx03070
Organism: Acididesulfobacillus acetoxydans (Prokaryotes > Bacteria > Clostridia > Acididesulfobacillus)
Genes are placed on KEGG's reference pathway by orthology. The organism may not use every step.
Class: Environmental Information Processing > Membrane transport

Genes:
* DEACI_2256: Prokaryotic N-terminal methylation site [K02456]
* DEACI_2263: prepilin-type N-terminal cleavage/methylation domain protein [K02456]
* DEACI_2233: tRNA-guanosine34 transglycosylase [K02458]
* DEACI_2234: prepilin-type N-terminal cleavage/methylation domain protein [K02459]
* DEACI_2358: Protein translocase subunit SecD [secD] [K03072]
* DEACI_2359: Bacterial translocase SecF protein signature [K03074]
* DEACI_0779: Protein translocase complex, SecE/Sec61-gamma subunit [K03073]
* DEACI_0304: preprotein translocase, SecG subunit [K03075]
* DEACI_0813: Protein translocase subunit SecY [K03076]
* DEACI_2351: preprotein translocase, YajC subunit [K03210]
* DEACI_0333: preprotein translocase, SecA subunit [K03070; EC 7.4.2.8]
* DEACI_3400: Signal recognition particle, SRP54 subunit, GTPase domain protein [K03110]
* DEACI_3395: Signal recognition particle, SRP54 subunit, M-domain protein [K03106; EC 3.6.5.4]
* DEACI_2413: Sec-independent protein translocase protein TatA/B/E [K03116]
* DEACI_2426: Sec-independent protein translocase protein TatA/E [K03116]
* DEACI_3042: Sec-independent protein translocase protein TatA/E [K03116]
* DEACI_2412: Sec-independent protein translocase protein (TatC) [K03118]
